# Protein translocation > nucleus > nucleocytoplasmic transport > nuclear pore complex (NPC) > central subcomplex > nucleoporin (NUP54)

Organism: Helianthus annuus
Source: MapMan bin assignment (PLAZA 5.0)

Genes assigned to this bin (2):
- HanXRQChr03g0071651
- HanXRQChr08g0207671

Identifier: 23.5.1.1.6.4
Parent bin: Protein translocation > nucleus > nucleocytoplasmic transport > nuclear pore complex (NPC) > central subcomplex
